Gut microbiome atlas model msp_0862: Ether lipid metabolism
Organism: unclassified Muribaculaceae (metagenomic species pangenome msp_0862)
3 reactions.
The model file names no subsystems; reactions are grouped by the subsystem or pathway that their identifiers have in BiGG, VMH, KEGG or MetaCyc, so a group may be only a fragment of its pathway.

1. Acetyl-CoA:1-alkyl-sn-glycero-3-phosphate 2-O-acetyltransferase (rxn06664), EC 2.3.1.51
   Acyl-CoA + 1-Alkyl-sn-glycero-3-phosphate -> CoA + 2-Acyl-1-alkyl-sn-glycero-3-phosphate  (cytosol)

2. Plasmenylethanolamine 2-acylhydrolase (rxn07256), EC 3.1.1.4
   H2O + Plasmenylethanolamine -> Carboxylic acid + H+ + 1-Alkenylglycerophosphoethanolamine  (cytosol)

3. Plasmanylcholine 2-acylhydrolase (rxn07264), EC 3.1.1.4
   H2O + 1-Radyl-2-acyl-sn-glycero-3-phosphocholine -> Carboxylic acid + H+ + 1-Alkyl-sn-glycero-3-phosphocholine  (cytosol)